One subsystem of EMBL GEMs Paraliobacillus ryukyuensis Marseille P3391, a genome-scale metabolic model of Paraliobacillus ryukyuensis Marseille P3391: 3 reactions and 1 gene.
The model file names no subsystems; reactions are grouped by the subsystem or pathway that their identifiers have in BiGG, VMH, KEGG or MetaCyc, so a group may be only a fragment of its pathway.

reaction | equation | compartment | EC | gene rule | PMID
Galactose 1 phosphate uridylyltransferase | Alpha-D-Galactose 1-phosphate + H+ + UTP <=> Diphosphate + UDPgalactose | cytosol | 2.7.7.64 | WP_079710490.1 | -
Beta-glucuronidase (tryptophanyl) | H2O + Tryptophanyl-beta-D-glucuronide => D-Glucuronate + H+ + L-Tryptophan | cytosol | - | - | -
Glucuronosyltransferase (tryptophanyl) | L-Tryptophan + UDP-D-glucuronate <=> UDP + Tryptophanyl-beta-D-glucuronide | cytosol | - | - | -

Subsystem: Galactose metabolism